A KEGG organism pathway
Organism: Mycobacterium mantenii (Prokaryotes > Bacteria > Actinomycetota > Mycobacterium)
Genes are placed on KEGG's reference pathway by orthology. The organism may not use every step.

Reaction sequence 1
Step 1: 5-Phospho-alpha-D-ribose 1-diphosphate <=> 1-(5-Phospho-D-ribosyl)-ATP. 1-(5-Phospho-D-ribosyl)-ATP + Diphosphate <=> ATP + 5-Phospho-alpha-D-ribose 1-diphosphate (R01071, EC 2.4.2.17). Catalysed by ATP phosphoribosyltransferase: hisG (MMAN_15750).
Step 2: 1-(5-Phospho-D-ribosyl)-ATP => Phosphoribosyl-AMP. 1-(5-Phospho-D-ribosyl)-ATP + H2O <=> Phosphoribosyl-AMP + Diphosphate (R04035, EC 3.6.1.31). Catalysed by phosphoribosyl-ATP pyrophosphohydrolase: hisE (MMAN_15760).
Step 3: Phosphoribosyl-AMP => 5-(5-Phospho-D-ribosylaminoformimino)-1-(5-phosphoribosyl)-imidazole-4-carboxamide. Phosphoribosyl-AMP + H2O <=> 5-(5-Phospho-D-ribosylaminoformimino)-1-(5-phosphoribosyl)-imidazole-4-carboxamide (R04037, EC 3.5.4.19). Catalysed by phosphoribosyl-AMP cyclohydrolase: hisI (MMAN_08400).
Step 4: 5-(5-Phospho-D-ribosylaminoformimino)-1-(5-phosphoribosyl)-imidazole-4-carboxamide <=> N-(5'-Phospho-D-1'-ribulosylformimino)-5-amino-1-(5''-phospho-D-ribosyl)-4-imidazolecarboxamide (R04640, EC 5.3.1.16). Catalysed by phosphoribosyl isomerase A: priA_2 (MMAN_08370).
Step 5: N-(5'-Phospho-D-1'-ribulosylformimino)-5-amino-1-(5''-phospho-D-ribosyl)-4-imidazolecarboxamide => D-erythro-1-(Imidazol-4-yl)glycerol 3-phosphate. N-(5'-Phospho-D-1'-ribulosylformimino)-5-amino-1-(5''-phospho-D-ribosyl)-4-imidazolecarboxamide + L-Glutamine <=> D-erythro-1-(Imidazol-4-yl)glycerol 3-phosphate + 1-(5'-Phosphoribosyl)-5-amino-4-imidazolecarboxamide + L-Glutamate (R04558, EC 4.3.2.10). Catalysed by imidazole glycerol-phosphate synthase subunit HisF: hisF (MMAN_08390); imidazole glycerol-phosphate synthase subunit HisH: hisH (MMAN_08360).
Step 6: D-erythro-1-(Imidazol-4-yl)glycerol 3-phosphate => 3-(Imidazol-4-yl)-2-oxopropyl phosphate. D-erythro-1-(Imidazol-4-yl)glycerol 3-phosphate <=> 3-(Imidazol-4-yl)-2-oxopropyl phosphate + H2O (R03457, EC 4.2.1.19). Catalysed by imidazoleglycerol-phosphate dehydratase: hisB (MMAN_08350).
Step 7: 3-(Imidazol-4-yl)-2-oxopropyl phosphate <=> L-Histidinol phosphate. L-Histidinol phosphate + 2-Oxoglutarate <=> 3-(Imidazol-4-yl)-2-oxopropyl phosphate + L-Glutamate (R03243, EC 2.6.1.9). Catalysed by histidinol-phosphate aminotransferase: hisC (MMAN_08340), MMAN_17820, MMAN_31250, pat (MMAN_45050).
Step 8: L-Histidinol phosphate => L-Histidinol. L-Histidinol phosphate + H2O <=> L-Histidinol + Orthophosphate (R03013, EC 3.1.3.15). Catalysed by histidinol-phosphatase: MMAN_56420.
Step 9: L-Histidinol => L-Histidinal. L-Histidinol + NAD+ <=> L-Histidinal + NADH + H+ (R03012, EC 1.1.1.23). Catalysed by histidinol dehydrogenase: hisD (MMAN_08330).
Step 10: L-Histidinal => L-Histidine. L-Histidinal + H2O + NAD+ <=> L-Histidine + NADH + H+ (R01163, EC 1.1.1.23). Catalysed by histidinol dehydrogenase: hisD.

Reaction sequence 2
Step 1: L-Glutamate + L-Cysteine => gamma-L-Glutamyl-L-cysteine. ATP + L-Glutamate + L-Cysteine <=> ADP + Orthophosphate + gamma-L-Glutamyl-L-cysteine (R00894, EC 6.3.2.2). Catalysed by glutamate---cysteine ligase: gshA (MMAN_46280).
Step 2: New starting compound: L-Histidine => Hercynine. L-Histidine + 3 S-Adenosyl-L-methionine + H+ <=> Hercynine + 3 S-Adenosyl-L-homocysteine (R01169, EC 2.1.1.44). Catalysed by L-histidine Nalpha-methyltransferase: egtD (MMAN_46310).
Step 3: gamma-L-Glutamyl-L-cysteine + Hercynine => gamma-L-Glutamyl-S-(hercyn-2-yl)-L-cysteine S-oxide. Hercynine + gamma-L-Glutamyl-L-cysteine + Oxygen <=> gamma-L-Glutamyl-S-(hercyn-2-yl)-L-cysteine S-oxide + H2O (R11013, EC 1.14.99.50). Catalysed by gamma-glutamyl hercynylcysteine S-oxide synthase: egtB (MMAN_46290).
Step 4: gamma-L-Glutamyl-S-(hercyn-2-yl)-L-cysteine S-oxide => S-(Hercyn-2-yl)-L-cysteine S-oxide. gamma-L-Glutamyl-S-(hercyn-2-yl)-L-cysteine S-oxide + H2O <=> S-(Hercyn-2-yl)-L-cysteine S-oxide + L-Glutamate (R11021, EC 3.5.1.118). Catalysed by gamma-glutamyl hercynylcysteine S-oxide hydrolase: egtC (MMAN_46300).
Step 5: S-(Hercyn-2-yl)-L-cysteine S-oxide => Ergothioneine. S-(Hercyn-2-yl)-L-cysteine S-oxide + Reduced acceptor <=> Ergothioneine + Pyruvate + Ammonia + Acceptor (R11023, EC 4.4.1.36). Catalysed by hercynylcysteine S-oxide lyase: egtE (MMAN_46320).

Further reactions
* Imidazole-4-acetaldehyde => Imidazole-4-acetate. Imidazole-4-acetaldehyde + NAD+ + H2O <=> Imidazole-4-acetate + NADH + H+ (R04065, EC 1.2.1.3). Catalysed by aldehyde dehydrogenase (NAD+): MMAN_21200, aldH (MMAN_22970), MMAN_24570, MMAN_27540, MMAN_28190, MMAN_36710, MMAN_37840, MMAN_38500, MMAN_41550, MMAN_43130, aldA (MMAN_49040), MMAN_51100.
* N-Methylhistamine => Methylimidazole acetaldehyde. N-Methylhistamine + H2O + Oxygen <=> Methylimidazole acetaldehyde + Ammonia + Hydrogen peroxide (R04674, EC 1.4.3.4). Catalysed by monoamine oxidase: MMAN_28360, aofH (MMAN_56000).

The pathway described above: Histidine metabolism - Mycobacterium mantenii
KEGG pathway mman00340
Class: Metabolism > Amino acid metabolism

Modules complete in this genome
* Histidine biosynthesis, PRPP => histidine (M00026)
* Ergothioneine biosynthesis, bacteria, histidine => ergothioneine (M01062)
